Pathway: Glyoxylate and dicarboxylate metabolism - Bradyrhizobium septentrionale
KEGG pathway bsep00630
Organism: Bradyrhizobium septentrionale (Prokaryotes > Bacteria > Alphaproteobacteria > Bradyrhizobium)
Genes are placed on KEGG's reference pathway by orthology. The organism may not use every step.
Class: Metabolism > Carbohydrate metabolism

[Glyoxylate cycle (module M00012, complete in this genome)]
(1) Acetyl-CoA + Oxaloacetate <=> Citrate. Citrate + CoA <=> Acetyl-CoA + H2O + Oxaloacetate (R00351, EC 2.3.3.1, 2.3.3.5). Catalysed by citrate synthase: HAP48_0017770, HAP48_0017775, gltA (HAP48_0040380); 2-methylcitrate synthase: prpC (HAP48_0038500).
(2) Citrate <=> cis-Aconitate. Citrate <=> cis-Aconitate + H2O (R01325, EC 4.2.1.3). Catalysed by aconitate hydratase: acnA (HAP48_0014235).
(3) cis-Aconitate <=> Isocitrate. Isocitrate <=> cis-Aconitate + H2O (R01900, EC 4.2.1.3). Catalysed by aconitate hydratase: acnA.
(4) Isocitrate => Glyoxylate. Isocitrate <=> Succinate + Glyoxylate (R00479, EC 4.1.3.1). Catalysed by isocitrate/methylisocitrate lyase: HAP48_0027790.
(5) Acetyl-CoA + Glyoxylate <=> (S)-Malate. (S)-Malate + CoA <=> Acetyl-CoA + H2O + Glyoxylate (R00472, EC 2.3.3.9). Catalysed by malate synthase: HAP48_0020055.
(6) (S)-Malate <=> Oxaloacetate. (S)-Malate + NAD+ <=> Oxaloacetate + NADH + H+ (R00342, EC 1.1.1.37). Catalysed by malate dehydrogenase: mdh (HAP48_0014185), HAP48_0048970.

[Propanoyl-CoA metabolism, propanoyl-CoA => succinyl-CoA (module M00741, complete in this genome)]
(1) Propanoyl-CoA => (S)-Methylmalonyl-CoA. ATP + Propanoyl-CoA + HCO3- <=> ADP + Orthophosphate + (S)-Methylmalonyl-CoA (R01859, EC 6.4.1.3). Catalysed by propionyl-CoA carboxylase alpha subunit: HAP48_0043230; propionyl-CoA carboxylase beta subunit: HAP48_0043635.
(2) (S)-Methylmalonyl-CoA => (R)-Methylmalonyl-CoA. (R)-Methylmalonyl-CoA <=> (S)-Methylmalonyl-CoA (R02765, EC 5.1.99.1). Catalysed by methylmalonyl-CoA/ethylmalonyl-CoA epimerase: mce (HAP48_0040600).
(3) (R)-Methylmalonyl-CoA <=> Succinyl-CoA (R00833, EC 5.4.99.2). Catalysed by methylmalonyl-CoA mutase: scpA (HAP48_0031185), HAP48_0031195.

[Photorespiration (module M00532, partly present)]
(1) D-Ribulose 1,5-bisphosphate => 2-Phosphoglycolate + 3-Phospho-D-glycerate. D-Ribulose 1,5-bisphosphate + Oxygen <=> 3-Phospho-D-glycerate + 2-Phosphoglycolate (R03140, EC 4.1.1.39). Catalysed by ribulose-bisphosphate carboxylase large chain: HAP48_0032235; ribulose-bisphosphate carboxylase small chain: HAP48_0032240.
(2) 2-Phosphoglycolate => Glycolate. 2-Phosphoglycolate + H2O <=> Glycolate + Orthophosphate (R01334, EC 3.1.3.18). Catalysed by phosphoglycolate phosphatase: HAP48_0003310, HAP48_0033990, HAP48_0048930.
(3) Glycolate + Oxygen <=> Glyoxylate + Hydrogen peroxide (R00475, EC 1.1.3.15). Catalysed by glycolate dehydrogenase FAD-linked subunit: HAP48_0021880; glycolate dehydrogenase FAD-binding subunit: HAP48_0021910; glycolate dehydrogenase iron-sulfur subunit: glcF (HAP48_0021915).
(4) Hydrogen peroxide => Oxygen. 2 Hydrogen peroxide <=> Oxygen + 2 H2O (R00009, EC 1.11.1.6). Catalysed by catalase: HAP48_0002135, HAP48_0015245.
(5) From the product of step 3: Glyoxylate + L-Glutamate => 2-Oxoglutarate + Glycine. Glycine + 2-Oxoglutarate <=> Glyoxylate + L-Glutamate (R00372, EC 2.6.1.44, 2.6.1.-). Catalysed by alanine-glyoxylate transaminase / serine-glyoxylate transaminase / serine-pyruvate transaminase: HAP48_0013775, HAP48_0047760, HAP48_0047770; 2-aminoadipate transaminase: HAP48_0028825.
* Alternative to step 5: Glyoxylate => Glycine. L-Alanine + Glyoxylate <=> Pyruvate + Glycine (R00369, EC 2.6.1.44, 2.6.1.-). Catalysed by alanine-glyoxylate transaminase / serine-glyoxylate transaminase / serine-pyruvate transaminase: HAP48_0013775, HAP48_0047760, HAP48_0047770; 2-aminoadipate transaminase: HAP48_0028825.
(6) Glycine => L-Serine. 5,10-Methylenetetrahydrofolate + Glycine + H2O <=> Tetrahydrofolate + L-Serine (R00945, EC 2.1.2.1). Catalysed by glycine hydroxymethyltransferase: HAP48_0005505, HAP48_0010135, HAP48_0039165, HAP48_0041380.
(7) L-Serine + Glyoxylate <=> Hydroxypyruvate + Glycine (R00588, EC 2.6.1.45). Catalysed by alanine-glyoxylate transaminase / serine-glyoxylate transaminase / serine-pyruvate transaminase: HAP48_0013775, HAP48_0047760, HAP48_0047770.
(8) Hydroxypyruvate => D-Glycerate. D-Glycerate + NAD+ <=> Hydroxypyruvate + NADH + H+ (R01388, EC 1.1.1.26, 1.1.1.81). Catalysed by glyoxylate reductase: HAP48_0016205; glyoxylate/hydroxypyruvate reductase: HAP48_0020835, HAP48_0033340. Alternatively: D-Glycerate + NADP+ <=> Hydroxypyruvate + NADPH + H+ (R01392, EC 1.1.1.79, 1.1.1.81). Catalysed by glyoxylate/hydroxypyruvate reductase: HAP48_0020835, HAP48_0033340.
(9) D-Glycerate => 3-Phospho-D-glycerate. Reaction R01514. No gene is listed for this step.
(10) From the product of step 7: Glycine => Ammonia. Glycine + Tetrahydrofolate + NAD+ <=> 5,10-Methylenetetrahydrofolate + Ammonia + CO2 + NADH + H+ (R01221, EC 1.4.1.27). Catalysed by glycine cleavage system P protein (glycine dehydrogenase): gcvP (HAP48_0046450); dihydrolipoyl dehydrogenase: lpdA (HAP48_0008200), lpdA (HAP48_0014150), lpdA (HAP48_0040045); glycine cleavage system T protein (aminomethyltransferase): gcvT (HAP48_0046440); glycine cleavage system H protein: gcvH (HAP48_0046445).

[Further reactions]
* Acetyl-CoA => Acetoacetyl-CoA. 2 Acetyl-CoA <=> CoA + Acetoacetyl-CoA (R00238, EC 2.3.1.9). Catalysed by acetyl-CoA C-acetyltransferase: HAP48_0007070, HAP48_0008190, HAP48_0017505, HAP48_0019470, HAP48_0030585, HAP48_0034575, HAP48_0034670, HAP48_0043570, HAP48_0048500.
* Acetoacetyl-CoA => (R)-3-Hydroxybutanoyl-CoA. (R)-3-Hydroxybutanoyl-CoA + NADP+ <=> Acetoacetyl-CoA + NADPH + H+ (R01977, EC 1.1.1.36). Catalysed by acetoacetyl-CoA reductase: phbB (HAP48_0008185), phbB (HAP48_0017510).
* (2S)-Ethylmalonyl-CoA <=> (2R)-Ethylmalonyl-CoA (R09979, EC 5.1.99.1). Catalysed by methylmalonyl-CoA/ethylmalonyl-CoA epimerase: mce.
* Formate <=> CO2. Formate + NAD+ <=> H+ + CO2 + NADH (R00519, EC 1.17.1.9). Catalysed by formate dehydrogenase major subunit: fdhF (HAP48_0003890), fdhF (HAP48_0031810), HAP48_0033725; formate dehydrogenase iron-sulfur subunit: HAP48_0031815, fdh3B (HAP48_0033730); formate dehydrogenase subunit delta: HAP48_0031800; formate dehydrogenase subunit gamma: HAP48_0031820, HAP48_0033735; formate dehydrogenase beta subunit: HAP48_0003895.
* Oxalyl-CoA => Formyl-CoA. Oxalyl-CoA <=> Formyl-CoA + CO2 (R01908, EC 4.1.1.8). Catalysed by oxalyl-CoA decarboxylase: oxc (HAP48_0031955).
* Formyl-CoA => Oxalyl-CoA + Formate. Formyl-CoA + Oxalate <=> Formate + Oxalyl-CoA (R07290, EC 2.8.3.16). Catalysed by formyl-CoA transferase: frc (HAP48_0031950).
* Glycolate <=> Glyoxylate. Glycolate + NADP+ <=> Glyoxylate + NADPH + H+ (R00465, EC 1.1.1.79). Catalysed by glyoxylate/hydroxypyruvate reductase: HAP48_0020835, HAP48_0033340.
* Glycolate => Glyoxylate. Glycolate + Acceptor <=> Glyoxylate + Reduced acceptor (R00476, EC 1.1.99.14). Catalysed by glycolate dehydrogenase FAD-linked subunit: HAP48_0021880; glycolate dehydrogenase FAD-binding subunit: HAP48_0021910; glycolate dehydrogenase iron-sulfur subunit: glcF.
* Glycolate <=> Glyoxylate. Glycolate + NAD+ <=> Glyoxylate + NADH + H+ (R00717, EC 1.1.1.26). Catalysed by glyoxylate reductase: HAP48_0016205.
* L-Glutamate => L-Glutamine. ATP + L-Glutamate + Ammonia <=> ADP + Orthophosphate + L-Glutamine (R00253, EC 6.3.1.2). Catalysed by glutamine synthetase: HAP48_0011970, HAP48_0036330, glnA (HAP48_0040920).
* Hydroxypyruvate <=> 2-Hydroxy-3-oxopropanoate (R01394, EC 5.3.1.22). Catalysed by hydroxypyruvate isomerase: hyi (HAP48_0007815).
* D-Glycerate <=> 2-Hydroxy-3-oxopropanoate. D-Glycerate + NAD+ <=> 2-Hydroxy-3-oxopropanoate + NADH + H+ (R01745, EC 1.1.1.60). Catalysed by 2-hydroxy-3-oxopropionate reductase: HAP48_0007810.
* D-Glycerate <=> 2-Hydroxy-3-oxopropanoate. D-Glycerate + NADP+ <=> 2-Hydroxy-3-oxopropanoate + NADPH + H+ (R01747, EC 1.1.1.60). Catalysed by 2-hydroxy-3-oxopropionate reductase: HAP48_0007810.
* D-Glycerate => 2-Phospho-D-glycerate. D-Glycerate + ATP <=> 2-Phospho-D-glycerate + ADP (R08572, EC 2.7.1.165). Catalysed by glycerate 2-kinase: HAP48_0007850, HAP48_0019080.
* Acetate => Acetyl-CoA. ATP + Acetate + CoA <=> AMP + Diphosphate + Acetyl-CoA (R00235, EC 6.2.1.1). Catalysed by acetyl-CoA synthetase: acs (HAP48_0014935), HAP48_0022675, HAP48_0034815, acs (HAP48_0048520).
* 4-Hydroxy-2-oxoglutarate <=> Pyruvate + Glyoxylate (R00470, EC 4.1.3.42). Catalysed by 2-dehydro-3-deoxyphosphogluconate aldolase / (4S)-4-hydroxy-2-oxoglutarate aldolase: eda (HAP48_0034570).
* N-Formylderivatives => Formate. Formamide + H2O <=> Formate + Ammonia (R00524, EC 3.5.1.49). Catalysed by formamidase: HAP48_0029295, HAP48_0032515.
* N-Formylderivatives => Formate. 10-Formyltetrahydrofolate + H2O <=> Formate + Tetrahydrofolate (R00944, EC 3.5.1.10). Catalysed by formyltetrahydrofolate deformylase: purU (HAP48_0047445).
* meso-Tartaric acid <=> 2-Hydroxy-3-oxosuccinate. meso-Tartaric acid + NAD+ <=> 2-Hydroxy-3-oxosuccinate + NADH + H+ (R02545, EC 1.1.1.93). Catalysed by tartrate dehydrogenase/decarboxylase / D-malate dehydrogenase: HAP48_0020950, HAP48_0030485.
* (R,R)-Tartaric acid <=> 2-Hydroxy-3-oxosuccinate. (R,R)-Tartaric acid + NAD+ <=> 2-Hydroxy-3-oxosuccinate + NADH + H+ (R06180, EC 1.1.1.93). Catalysed by tartrate dehydrogenase/decarboxylase / D-malate dehydrogenase: HAP48_0020950, HAP48_0030485.

[Compounds on the reference map, across all species]
Oxygen; CO2; Ammonia; Pyruvate; Acetyl-CoA; L-Glutamate; 2-Oxoglutarate; Hydrogen peroxide; Acetate; Oxaloacetate; Glycine; Succinate; Glyoxylate; Formate; L-Glutamine; L-Serine; Succinyl-CoA; Propanoyl-CoA; Glycerone phosphate; Butanoyl-CoA; (S)-Malate; Citrate; Glycolate; Hydroxypyruvate; 3-Phospho-D-glycerate; Oxalate; D-Glycerate; Glycolaldehyde; Isocitrate; Oxalyl-CoA; Acetoacetyl-CoA; cis-Aconitate; meso-Tartaric acid; 2-Phospho-D-glycerate; (S)-Methylmalonyl-CoA; Formyl-CoA; Crotonoyl-CoA; Pentanoyl-CoA; (R,R)-Tartaric acid; Dihydroxyfumarate; 2-Phosphoglycolate; 4-Hydroxy-2-oxoglutarate; 2-Hydroxy-3-oxopropanoate; D-Ribulose 1,5-bisphosphate; (R)-Methylmalonyl-CoA; Ethylene glycol; Mesaconate; 3-Ethylmalate; 3-Oxalomalate; 3-Propylmalate; Formyl phosphate; 2-Hydroxy-3-oxoadipate; 2-Hydroxy-3-oxosuccinate; trans-2,3-Epoxysuccinate; (R)-3-Hydroxybutanoyl-CoA; L-threo-3-Methylaspartate; L-Malyl-CoA; L-erythro-3-Methylmalyl-CoA; 2-Methylfumaryl-CoA; N-Formylderivatives; (2S)-Ethylmalonyl-CoA; (2S)-Methylsuccinyl-CoA; (2R)-Ethylmalonyl-CoA; D-Ribulose 1-phosphate

[Modules complete in this genome]
* Glyoxylate cycle (M00012)
* Propanoyl-CoA metabolism, propanoyl-CoA => succinyl-CoA (M00741)
* Glycine cleavage system (M00621)

[Related pathways]
* Glycolysis / Gluconeogenesis; Citrate cycle (TCA cycle); Pentose phosphate pathway; Ascorbate and aldarate metabolism; Fatty acid degradation; Purine metabolism; Alanine, aspartate and glutamate metabolism; Glycine, serine and threonine metabolism; Pyruvate metabolism; Carbon fixation in photosynthetic organisms; Vitamin B6 metabolism; Nitrogen metabolism
